CDP-diacylglycerol degradation in Komagataeibacter swingsii

Class: Phospholipid metabolism. Proteins placed by automatic annotation (unreviewed entries).

Sub-pathway: phosphatidate from CDP-diacylglycerol
Step 1 of 1: CDP-diacylglycerol diphosphatase (EC 3.6.1.26). Genes: CFR76_02235 (A0A2V4R822)
  a CDP-1,2-diacyl-sn-glycerol + H2O = a 1,2-diacyl-sn-glycero-3-phosphate + CMP + 2 H(+) [RHEA:15221]
